Pathway: Maturity onset diabetes of the young - Molossus molossus (Pallas's mastiff bat)
KEGG pathway mmf04950
Organism: Molossus molossus (Pallas's mastiff bat) (Eukaryotes > Animals > Mammals > Chiroptera)
The steps and any description are KEGG's general ones. This genome's genes are matched to them by orthology.
Class: Human Diseases > Endocrine and metabolic disease

About 2-5% of type II diabetic patients suffer from a monogenic disease with autosomal dominant inheritance. This monogenic form of type II diabetes is called maturity onset diabetes of the young (MODY). We now know that MODY is caused by heterozygous mutations in at least five genes encoding transcription factors: HNF4alpha (MODY1), HNF1alpha (MODY3), PDX1 (MODY4), HNF1beta (MODY5) and NEUROD1 (MODY6). MODY2, which is so far the only subtype not related to a transcription factor, is caused by mutations in the glucokinase gene. Mutations of MODY transcription factor genes lead to abnormal expression of genes involved in pancreatic islet development and metabolism.

Interactions and regulation (reference wiring, genes placed by orthology):
* HHEX acts indirectly on PDX1.
* PDX1 induces expression of NR5A2.
* MNX1 acts indirectly on PDX1.
* ONECUT1 induces expression of PDX1.
* ONECUT1 induces expression of HNF1B and NEUROG3.
* NEUROG3 induces expression of NKX2-2, PAX6, PAX4 and NEUROD1.
* NKX2-2 acts indirectly on NKX6-1.
* HES1 inhibits NEUROG3.
* FOXA2 induces expression of PDX1.
* PDX1 induces expression of NKX6-1 and HNF4A.
* HNF4A induces expression of PKLR and SLC2A2.
* MAFA induces expression of PDX1 and INS.
* PAX6 induces expression of PDX1, GCK and INS.
* HNF1A induces expression of HNF4A, HNF4G and FOXA3.
* NKX2-2 induces expression of INS and GCK.
* NEUROD1 induces expression of INS and GCK.

Genes:
* INS (118628933): insulin [K04526]
* HES1 (118617337): transcription factor HES-1 [K06054]
* HNF4A (118618416): hepatocyte nuclear factor 4-alpha isoform X1 [K07292]
* SLC2A2 (118617351): MFS transporter, SP family, solute carrier family 2 (facilitated glucose transporter), member 2 [K07593]
* PDX1 (118624602): pancreas/duodenum homeobox protein 1 [K07594]
* MAFA (118643319): transcription factor MafA [K07595]
* HHEX (118632262): hematopoietically-expressed homeobox protein HHEX [K08024]
* MNX1 (118619559): motor neuron and pancreas homeobox protein 1 [K08025]
* ONECUT1 (118615492): hepatocyte nuclear factor 6 [K08026]
* NR5A2 (118640605): nuclear receptor subfamily 5 group A member 2 isoform X1 [K08027]
* NEUROG3 (118631999): neurogenin-3 [K08028]
* NKX2-2 (118619122): homeobox protein Nkx-2.2 [K08029]
* NKX6-1 (118617381): homeobox protein Nkx-6.1 [K08030]
* PAX6 (118627619): paired box protein Pax-6 isoform X1 [K08031]
* PAX4 (118619691): paired box protein Pax-4 [K08032]
* NEUROD1 (118625342): neurogenic differentiation factor 1 [K08033]
* HNF1B (118634331): hepatocyte nuclear factor 1-beta isoform X1 [K08034]
* FOXA2 (118619019): hepatocyte nuclear factor 3-beta [K08035]
* HNF1A (118639934): hepatocyte nuclear factor 1-alpha isoform X1 [K08036]
* HNF4G (118631604): hepatocyte nuclear factor 4-gamma isoform X1 [K08037]
* FOXA3 (118639447): hepatocyte nuclear factor 3-gamma [K08038]
* BHLHA15 (118643483): class A basic helix-loop-helix protein 15 [K08040]
* PKLR (118637241): pyruvate kinase PKLR isoform X1 [K12406; EC 2.7.1.40]
* GCK (118619794): hexokinase-4 isoform X1 [K12407; EC 2.7.1.2]
* RFX6 (118621732): DNA-binding protein RFX6 [K19521]
